Arrhythmogenic right ventricular cardiomyopathy - Papio anubis (olive baboon)
KEGG pathway panu05412
Organism: Papio anubis (olive baboon) (Eukaryotes > Animals > Mammals > Primates)
The steps and any description are KEGG's general ones. This genome's genes are matched to them by orthology.
Class: Human Diseases > Cardiovascular disease

## Interactions and regulation (reference wiring, genes placed by orthology)
LAMA1/LAMA2/116272742 [LAMA1_2] binds DAG1.
DAG1 binds DAG1.
SSPN binds the complex of SGCD + SGCG/SGCZ + SGCB + SGCA/SGCE.
The complex of SGCD + SGCG/SGCZ + SGCB + SGCA/SGCE binds DAG1.
CAV3 binds NOS1.
NOS1 binds the complex of SNTA1/SNTB2/SNTB1 + DTNA.
Calcium cation activates RYR2.
CDH2 binds CDH2.
CTNNB1 activates TCF7 group (TCF7, TCF7L1, TCF7L2, LEF1).
JUP activates TCF7 group.
DSC2 has lost its interaction with DSC2.
DSG2 has lost its interaction with DSG2.
DSC2 has lost its interaction with DSG2.
GJA1 binds GJA1.
DSG2 has lost its interaction with DSC2.

## Genes
CTNNB1 (101014712): catenin beta-1 isoform X1 [K02105]
TCF7 (101024089): LOW QUALITY PROTEIN: transcription factor 7 [K02620]
TCF7L1 (101017547): transcription factor 7-like 1 [K04490]
TCF7L2 (101026705): transcription factor 7-like 2 isoform X20 [K04491]
LEF1 (101017352): lymphoid enhancer-binding factor 1 isoform X2 [K04492]
CACNA1C (101026237): voltage-dependent L-type calcium channel subunit alpha-1C isoform X7 [K04850]
CACNA1D (101002070): voltage-dependent L-type calcium channel subunit alpha-1D isoform X6 [K04851]
CACNA1F (101019865): voltage-dependent L-type calcium channel subunit alpha-1F [K04853]
CACNA1S (101025213): voltage-dependent L-type calcium channel subunit alpha-1S isoform X1 [K04857]
CACNA2D1 (101018169): voltage-dependent calcium channel subunit alpha-2/delta-1 isoform X1 [K04858]
101003565: voltage-dependent calcium channel subunit alpha-2/delta-2 [K04859]
CACNA2D3 (100999030): voltage-dependent calcium channel subunit alpha-2/delta-3 isoform X1 [K04860]
CACNA2D4 (101021906): voltage-dependent calcium channel subunit alpha-2/delta-4 [K04861]
CACNB1 (100999288): voltage-dependent L-type calcium channel subunit beta-1 isoform X1 [K04862]
CACNB2 (101013479): voltage-dependent L-type calcium channel subunit beta-2 isoform X5 [K04863]
CACNB3 (101009342): voltage-dependent L-type calcium channel subunit beta-3 isoform X2 [K04864]
CACNB4 (101021665): voltage-dependent L-type calcium channel subunit beta-4 isoform X1 [K04865]
CACNG1 (101017585): voltage-dependent calcium channel gamma-1 subunit [K04866]
CACNG2 (101009456): voltage-dependent calcium channel gamma-2 subunit [K04867]
CACNG3 (101010591): voltage-dependent calcium channel gamma-3 subunit [K04868]
CACNG4 (101017225): voltage-dependent calcium channel gamma-4 subunit [K04869]
CACNG5 (101016897): voltage-dependent calcium channel gamma-5 subunit [K04870]
CACNG6 (101024211): voltage-dependent calcium channel gamma-6 subunit isoform X1 [K04871]
CACNG7 (100137334): voltage-dependent calcium channel gamma-7 subunit [K04872]
CACNG8 (101026427): LOW QUALITY PROTEIN: voltage-dependent calcium channel gamma-8 subunit [K04873]
RYR2 (101014706): ryanodine receptor 2 isoform X1 [K04962]
LAMA1 (101005361): laminin subunit alpha-1 isoform X1 [K05637]
LAMA2 (101009064): laminin subunit alpha-2 isoform X1 [K05637]
116272742: laminin, alpha 1/2 [K05637]
CTNNA3 (101010501): catenin alpha-3 isoform X2 [K05691]
CTNNA2 (101010650): catenin alpha-2 isoform X1 [K05691]
CTNNA1 (101021030): catenin alpha-1 isoform X2 [K05691]
ACTG1 (100997319): actin, cytoplasmic 2 [K05692]
101002597: actin, cytoskeletal 4-like [K05692]
ACTB (101026869): actin, cytoplasmic 1 [K05692]
103877695: LOW QUALITY PROTEIN: actin, alpha skeletal muscle-like [K05692]
110741987: LOW QUALITY PROTEIN: actin-like [K05692]
ITGB1 (101005052): integrin beta-1 isoform X2 [K05719]
SLC8A3 (101014415): sodium/calcium exchanger 3 isoform X5 [K05849]
SLC8A2 (101026425): sodium/calcium exchanger 2 isoform X1 [K05849]
SLC8A1 (101026732): sodium/calcium exchanger 1 isoform X1 [K05849]
ATP2A1 (100999076): LOW QUALITY PROTEIN: sarcoplasmic/endoplasmic reticulum calcium ATPase 1 [K05853; EC 7.2.2.10]
ATP2A3 (101009959): sarcoplasmic/endoplasmic reticulum calcium ATPase 3 isoform X1 [K05853; EC 7.2.2.10]
ATP2A2 (101021063): LOW QUALITY PROTEIN: sarcoplasmic/endoplasmic reticulum calcium ATPase 2 [K05853; EC 7.2.2.10]
DAG1 (101020285): dystroglycan isoform X2 [K06265]
ITGA2B (101009395): integrin alpha-IIb [K06476]
ITGA1 (101013799): integrin alpha-1 [K06480]
ITGA2 (101014159): integrin alpha-2 [K06481]
101003243: integrin alpha 3 [K06482]
116271056: integrin alpha 3 [K06482]
116271057: integrin alpha 3 [K06482]
ITGA4 (101006463): integrin alpha-4 [K06483]
ITGA5 (101003191): integrin alpha-5 isoform X1 [K06484]
ITGA6 (100999739): integrin alpha-6 isoform X1 [K06485]
ITGAV (101017655): integrin alpha-V isoform X1 [K06487]
ITGB3 (101012095): integrin beta-3 [K06493]
ITGB4 (101010563): integrin beta-4 isoform X1 [K06525]
ITGA7 (101016956): integrin alpha-7 isoform X7 [K06583]
ITGA8 (101006669): integrin alpha-8 [K06584]
ITGA9 (101014480): integrin alpha-9 [K06585]
ITGA11 (101021265): integrin alpha-11 [K06587]
ITGB5 (101020640): integrin beta-5 isoform X1 [K06588]
ITGB6 (101018133): integrin beta-6 isoform X1 [K06589]
ITGB7 (101014095): integrin beta-7 isoform X1 [K06590]
ITGB8 (101017806): integrin beta-8 [K06591]
CDH2 (101019962): cadherin-2 isoform X1 [K06736]
GJA1 (101001626): gap junction alpha-1 protein [K07372]
DSG2 (101025609): desmoglein 2 [K07597]
DSC2 (101023260): desmocollin 2 [K07601]
DES (100137488): desmin [K07610]
JUP (101026167): junction plakoglobin [K10056]
DSP (101009732): desmoplakin [K10381]
SGCD (101010230): delta-sarcoglycan isoform X2 [K12563]
SGCG (101014375): gamma-sarcoglycan isoform X1 [K12564]
SGCA (101013557): alpha-sarcoglycan [K12565]
SGCB (101001287): beta-sarcoglycan isoform X1 [K12566]
EMD (100137262): emerin [K12569]
101023680: emerin [K12569]
LMNA (100998097): lamin [K12641]
PKP2 (101019446): plakophilin 2 [K12642]
CAV3 (101009939): caveolin-3 [K12959]
NOS1 (101025542): nitric oxide synthase, brain isoform X1 [K13240; EC 1.14.13.39]
ACTN2 (101015645): actinin alpha 2/3 [K21073]
ACTN3 (101025219): actinin alpha 2/3 [K21073]
SSPN (101021168): sarcospan isoform X1 [K22194]
SNTA1 (101001215): alpha-1-syntrophin [K24063]
SNTB2 (101008386): beta-2-syntrophin isoform X1 [K24064]
SNTB1 (101008533): beta-1-syntrophin [K24064]
DTNA (101005363): dystrobrevin alpha isoform X1 [K26998]
SGCE (101005115): epsilon-sarcoglycan isoform X6 [K27061]
SGCZ (100999831): zeta-sarcoglycan isoform X3 [K27062]
